modelHpoBIGG (hanpo-GEM): Oxidative phosphorylation
Organism: Ogataea polymorpha
5 reactions and 9 genes.

reaction | equation | compartment | EC | gene rule | PMID
r_0531: Heme O synthase | farnesyl diphosphate + ferroheme b + H2O → diphosphate + heme o | mitochondrion | 2.5.1.- | Hanpo2_15831 | 11788607
r_0568: inorganic diphosphatase | diphosphate + H2O → H+ + 2 phosphate | cytoplasm | 3.6.1.1 | Hanpo2_15353 or Hanpo2_16531 | 8224193
r_0569: inorganic diphosphatase | diphosphate + H2O → H+ + 2 phosphate | mitochondrion | 3.6.1.1 | Hanpo2_15353 or Hanpo2_16531 | 1648084
r_1021: succinate dehydrogenase (ubiquinone-6) | succinate + ubiquinone-6 ⇌ fumarate + ubiquinol-6 | mitochondrion | 1.3.5.1 | (Hanpo2_7791 and Hanpo2_15471 and Hanpo2_15785 and Hanpo2_99253) or (Hanpo2_7791 and Hanpo2_15785 and Hanpo2_15471 and Hanpo2_99253) or Hanpo2_102895 | 9929002
r_0227: ATPase, cytosolic | ATP [cytoplasm] + H2O [cytoplasm] → ADP [cytoplasm] + H+ [extracellular] + phosphate [cytoplasm] | several | 3.6.1.5, 3.6.3.6 | Hanpo2_39142 | 10409709

Genes: Hanpo2_15831, Hanpo2_15353, Hanpo2_16531, Hanpo2_7791, Hanpo2_15471, Hanpo2_15785, Hanpo2_99253, Hanpo2_102895, Hanpo2_39142